MapMan bin: External stimuli response > virus > virus movement > plasmodesmal protein (PDLP)
Species: Vaccinium macrocarpon
Database: MapMan bin assignment (PLAZA 5.0)
Identifier: 26.11.1.1
Parent bin: External stimuli response > virus > virus movement

Genes assigned to this bin (6):
- vmacro02708
- vmacro07707
- vmacro08553
- vmacro10690
- vmacro13428
- vmacro15477
